Organism: Populus trichocarpa
Source: MapMan bin assignment (PLAZA 5.0)

Genes assigned to this bin (2):
- LOC7454525 (N6-adenosine-methyltransferase non-catalytic subunit MTB)
- LOC7484922 (N6-adenosine-methyltransferase non-catalytic subunit MTB)

MapMan bin: RNA processing > RNA modification > mRNA methylation > adenosine N6-methylation > adenosine N6-methyltransferase complex > component MTB
Identifier: 16.5.8.1.1.2
Parent bin: RNA processing > RNA modification > mRNA methylation > adenosine N6-methylation > adenosine N6-methyltransferase complex
